A KEGG organism pathway
Organism: Arcobacter aquimarinus (Prokaryotes > Bacteria > Campylobacterota > Arcobacter)
Projected from a reference pathway through KEGG orthologs, so not all of it need apply to this organism.

Reaction sequence 1:
1. Oxaloacetate => Phosphoenolpyruvate. ATP + Oxaloacetate <=> ADP + Phosphoenolpyruvate + CO2 (R00341, EC 4.1.1.49). Catalysed by phosphoenolpyruvate carboxykinase (ATP): pckA (AAQM_1292).
2. Phosphoenolpyruvate <=> 2-Phospho-D-glycerate. 2-Phospho-D-glycerate <=> Phosphoenolpyruvate + H2O (R00658, EC 4.2.1.11). Catalysed by enolase 1/2/3: eno (AAQM_2387).
3. 2-Phospho-D-glycerate <=> 3-Phospho-D-glycerate (R01518, EC 5.4.2.12). Catalysed by 2,3-bisphosphoglycerate-independent phosphoglycerate mutase: pgm (AAQM_2163).
4. 3-Phospho-D-glycerate <=> 3-Phospho-D-glyceroyl phosphate. ATP + 3-Phospho-D-glycerate <=> ADP + 3-Phospho-D-glyceroyl phosphate (R01512, EC 2.7.2.3). Catalysed by phosphoglycerate kinase: pgk (AAQM_2286).
5. 3-Phospho-D-glyceroyl phosphate <=> D-Glyceraldehyde 3-phosphate. D-Glyceraldehyde 3-phosphate + Orthophosphate + NAD+ <=> 3-Phospho-D-glyceroyl phosphate + NADH + H+ (R01061, EC 1.2.1.12). Catalysed by glyceraldehyde 3-phosphate dehydrogenase (phosphorylating): AAQM_0105, gapA (AAQM_2287).
6. D-Glyceraldehyde 3-phosphate <=> Glycerone phosphate (R01015, EC 5.3.1.1). Catalysed by triosephosphate isomerase (TIM): tpiA (AAQM_2285).
7. Glycerone phosphate + D-Glyceraldehyde 3-phosphate <=> D-Fructose 1,6-bisphosphate. D-Fructose 1,6-bisphosphate <=> Glycerone phosphate + D-Glyceraldehyde 3-phosphate (R01068, EC 4.1.2.13). Catalysed by fructose-bisphosphate aldolase, class II: fbaA (AAQM_0431).
8. D-Fructose 1,6-bisphosphate => D-Fructose 6-phosphate. D-Fructose 1,6-bisphosphate + H2O <=> D-Fructose 6-phosphate + Orthophosphate (R00762, EC 3.1.3.11). Catalysed by fructose-1,6-bisphosphatase I: fbp (AAQM_1284).

Reaction sequence 2 (genes listed for only part of it):
1. alpha-D-Glucose => alpha-D-Glucose 6-phosphate. Reaction R01786 or R02189 or R09085. No gene is listed for this step.
2. alpha-D-Glucose 6-phosphate <=> D-Fructose 6-phosphate (R13199, EC 5.3.1.9). Catalysed by glucose-6-phosphate isomerase: pgi (AAQM_0854).
3. D-Fructose 6-phosphate => D-Fructose 1,6-bisphosphate. Reaction R00756 or R05805. No gene is listed for this step.
4. D-Fructose 1,6-bisphosphate <=> Glycerone phosphate + D-Glyceraldehyde 3-phosphate. Reaction R01068 (fbaA), as in step 7 of reaction sequence 1.
5. Glycerone phosphate <=> D-Glyceraldehyde 3-phosphate. Reaction R01015 (tpiA), as in step 6 of reaction sequence 1.
6. D-Glyceraldehyde 3-phosphate <=> 3-Phospho-D-glyceroyl phosphate. Reaction R01061 (AAQM_0105, gapA), as in step 5 of reaction sequence 1.
7. 3-Phospho-D-glyceroyl phosphate <=> 3-Phospho-D-glycerate. Reaction R01512 (pgk), as in step 4 of reaction sequence 1.
8. 3-Phospho-D-glycerate <=> 2-Phospho-D-glycerate. Reaction R01518 (pgm), as in step 3 of reaction sequence 1.
9. 2-Phospho-D-glycerate <=> Phosphoenolpyruvate. Reaction R00658 (eno), as in step 2 of reaction sequence 1.
10. Phosphoenolpyruvate => Pyruvate. ATP + Pyruvate <=> ADP + Phosphoenolpyruvate (R00200, EC 2.7.1.40). Catalysed by pyruvate kinase: pykF (AAQM_0323).

Further reactions:
Pyruvate <=> Acetyl-CoA. 2 Reduced ferredoxin + Acetyl-CoA + CO2 + 2 H+ <=> 2 Oxidized ferredoxin + Pyruvate + CoA (R01196, EC 1.2.7.1, 1.2.7.11). Catalysed by pyruvate ferredoxin oxidoreductase alpha subunit: porA (AAQM_0154); pyruvate ferredoxin oxidoreductase beta subunit: porB (AAQM_0153); pyruvate ferredoxin oxidoreductase delta subunit: porD (AAQM_0155); 2-oxoglutarate/2-oxoacid ferredoxin oxidoreductase subunit alpha: oorA (AAQM_0887); 2-oxoglutarate/2-oxoacid ferredoxin oxidoreductase subunit beta: oorB (AAQM_0886).
alpha-D-Glucose 6-phosphate <=> beta-D-Glucose 6-phosphate (R02739, EC 5.3.1.9). Catalysed by glucose-6-phosphate isomerase: pgi.
alpha-D-Glucose 6-phosphate <=> beta-D-Fructose 6-phosphate (R02740, EC 5.3.1.9). Catalysed by glucose-6-phosphate isomerase: pgi.
Acetate => Acetyl-CoA. ATP + Acetate + CoA <=> AMP + Diphosphate + Acetyl-CoA (R00235, EC 6.2.1.1). Catalysed by acetyl-CoA synthetase: AAQM_2071.
Acetaldehyde <=> Acetate. Acetaldehyde + NADP+ + H2O <=> Acetate + NADPH + H+ (R00711, EC 1.2.1.-). Catalysed by aldehyde dehydrogenase: aldB (AAQM_0438).
D-Glucose 1-phosphate <=> alpha-D-Glucose 6-phosphate (R00959, EC 5.4.2.2). Catalysed by phosphomannomutase / phosphoglucomutase: AAQM_0856, AAQM_1928.

The pathway described above: Glycolysis / Gluconeogenesis - Arcobacter aquimarinus
KEGG pathway aaqi00010
Class: Metabolism > Carbohydrate metabolism

Modules complete in this genome:
Glycolysis, core module involving three-carbon compounds (M00002)
Gluconeogenesis, oxaloacetate => fructose-6P (M00003)
Pyruvate oxidation, pyruvate => acetyl-CoA (M00307)
